Serotonergic synapse - Bos javanicus (banteng)
KEGG pathway bjv04726
Organism: Bos javanicus (banteng) (Eukaryotes > Animals > Mammals > Artiodactyla)
Derived from the reference map by orthology, which does not show that the pathway is active here.
Only part of this genome's gene assignments is listed here.
Class: Organismal Systems > Nervous system

Interactions and regulation (reference wiring, genes placed by orthology)
  Serotonin activates HTR2B/HTR2A.
  HTR2B/HTR2A activates 133252724 [GNAQ].
  133252724 [GNAQ] activates PLCB3 group (PLCB3, PLCB2, PLCB1, PLCB4).
  PLCB3 group activates D-myo-Inositol 1,4,5-trisphosphate.
  D-myo-Inositol 1,4,5-trisphosphate activates ITPR1/ITPR2.
  Serotonin activates 133246199 [HTR3], HTR6, HTR1A group (HTR1A, HTR1D, HTR1B, HTR1E, HTR1F) and HTR5A/133261093 [HTR5].
  HTR2B/HTR2A activates CACNA1C/CACNA1D/CACNA1S.
  133252724 [GNAQ] activates PLA2G4A group (PLA2G4A, PLA2G4B, PLA2G4E, PLA2G4D, PLA2G4F).
  HTR5A/133261093 [HTR5] activates GNAI2 group (GNAI2, GNAI3, GNAI1, GNB1, GNB5, GNG5, GNG7, GNG10, GNG11, GNG13).
  GNAI2 group activates PLCB3 group and KCNJ3/KCNJ9/KCNJ5.
  GNAI2 group inhibits CACNA1B and ADCY5.
  HTR1A group activates GNAI2 group.
  HTR6 activates GNAS/133259478 [GNAS].
  GNAS/133259478 [GNAS] activates ADCY5.
  Diacylglycerol activates PRKCA/PRKCB/PRKCG.
  Calcium cation activates PRKCA/PRKCB/PRKCG.
  PTGS1/PTGS2 indirectly inhibits ADCY5.
  PRKCA/PRKCB/PRKCG inhibits CASP3.
  Calcium cation indirectly activates KRAS/NRAS and DUSP1.
  DUSP1 inhibits MAPK1/MAPK3 by dephosphorylation.
  MAPK1/MAPK3 activates PRKCA/PRKCB/PRKCG.
  KRAS/NRAS activates ARAF/BRAF/RAF1.
  ARAF/BRAF/RAF1 activates MAP2K1.
  MAP2K1 activates MAPK1/MAPK3 by phosphorylation.
  RAPGEF3 activates 3',5'-Cyclic AMP.
  3',5'-Cyclic AMP activates PRKACB/PRKACA.

Genes
  MAOB (133243453): monoamine oxidase [K00274; EC 1.4.3.4]
  MAOA (133243454): monoamine oxidase [K00274; EC 1.4.3.4]
  ALOX12 (133232021): polyunsaturated fatty acid lipoxygenase ALOX12 isoform X1 [K00458; EC 1.13.11.31]
  133232022: arachidonate 15-lipoxygenase [K00460; EC 1.13.11.33]
  ALOX5 (133240601): arachidonate 5-lipoxygenase [K00461; EC 1.13.11.34]
  TPH2 (133247124): tryptophan 5-monooxygenase [K00502; EC 1.14.16.4]
  TPH1 (133261888): tryptophan 5-monooxygenase [K00502; EC 1.14.16.4]
  PTGS1 (133257503): prostaglandin-endoperoxide synthase 1 [K00509; EC 1.14.99.1]
  DDC (133245784): aromatic-L-amino-acid/L-tryptophan decarboxylase [K01593; EC 4.1.1.28, 4.1.1.105]
  CASP3 (133239873): caspase 3 [K02187; EC 3.4.22.56]
  PRKCA (133232989): classical protein kinase C alpha type [K02677; EC 2.7.11.13]
  HTR1A (133233530): 5-hydroxytryptamine receptor 1 [K04153]
  HTR1D (133233782): 5-hydroxytryptamine receptor 1 [K04153]
  HTR1B (133253700): 5-hydroxytryptamine receptor 1 [K04153]
  HTR1E (133253988): 5-hydroxytryptamine receptor 1 [K04153]
  HTR1F (133257356): 5-hydroxytryptamine receptor 1 [K04153]
  HTR2B (133230502): 5-hydroxytryptamine receptor 2 [K04157]
  HTR2A (133258215): 5-hydroxytryptamine receptor 2 [K04157]
  HTR5A (133246685): 5-hydroxytryptamine receptor 5 [K04161]
  133261093: 5-hydroxytryptamine receptor 5 [K04161]
  HTR6 (133234386): 5-hydroxytryptamine receptor 6 [K04162]
  PRKACB (133244383): protein kinase A [K04345; EC 2.7.11.11]
  PRKACA (133250541): protein kinase A [K04345; EC 2.7.11.11]
  BRAF (133246503): B-Raf proto-oncogene serine/threonine-protein kinase [K04365; EC 2.7.11.1]
  RAF1 (133235543): RAF proto-oncogene serine/threonine-protein kinase [K04366; EC 2.7.11.1]
  MAP2K1 (133255661): mitogen-activated protein kinase kinase 1 [K04368; EC 2.7.12.2]
  MAPK1 (133229177): mitogen-activated protein kinase 1/3 [K04371; EC 2.7.11.24]
  MAPK3 (133238450): mitogen-activated protein kinase 1/3 [K04371; EC 2.7.11.24]
  GNB1 (133227933): guanine nucleotide-binding protein G(I)/G(S)/G(T) subunit beta-1 [K04536]
  GNB5 (133254641): guanine nucleotide-binding protein subunit beta-5 [K04539]
  GNG5 (133244378): guanine nucleotide-binding protein G(I)/G(S)/G(O) subunit gamma-5 [K04542]
  GNG7 (133250926): guanine nucleotide-binding protein G(I)/G(S)/G(O) subunit gamma-7 [K04543]
  GNG10 (133253157): guanine nucleotide-binding protein G(I)/G(S)/G(O) subunit gamma-10 [K04545]
  GNG11 (133245833): guanine nucleotide-binding protein G(I)/G(S)/G(O) subunit gamma-11 [K04546]
  GNG13 (133238056): guanine nucleotide-binding protein G(I)/G(S)/G(O) subunit gamma-13 [K04547]
  GNAI2 (133235379): guanine nucleotide-binding protein G(i) subunit alpha [K04630]
  GNAI3 (133244154): guanine nucleotide-binding protein G(i) subunit alpha [K04630]
  GNAI1 (133245990): guanine nucleotide-binding protein G(i) subunit alpha [K04630]
  GNAS (133259475): guanine nucleotide-binding protein G(s) subunit alpha [K04632]
  133259478: guanine nucleotide-binding protein G(s) subunit alpha [K04632]
  133252724: guanine nucleotide-binding protein G(q) subunit alpha [K04634]
  133246199: 5-hydroxytryptamine receptor 3C-like [K04819]
  CACNA1B (133257852): voltage-dependent calcium channel N type alpha-1B [K04849]
  CACNA1C (133248333): voltage-dependent calcium channel L type alpha-1C [K04850]
  CACNA1D (133235310): voltage-dependent calcium channel L type alpha-1D [K04851]
  CACNA1S (133228225): voltage-dependent calcium channel L type alpha-1S [K04857]
  KCND2 (133246341): potassium voltage-gated channel Shal-related subfamily D member 2 [K04892]
  ITPR1 (133235182): inositol 1,4,5-triphosphate receptor type 1 [K04958]
  ITPR2 (133247993): inositol 1,4,5-triphosphate receptor type 2 [K04959]
  KCNJ3 (133259767): potassium inwardly-rectifying channel subfamily J member 3 [K04997]
  KCNJ5 (133241208): potassium inwardly-rectifying channel subfamily J member 5 [K04999]
  KCNJ9 (133238588): potassium inwardly-rectifying channel subfamily J member 9 [K05002]
  SLC6A4 (133231339): solute carrier family 6 (neurotransmitter transporter, serotonin) member 4 [K05037]
  GABRB3 (133234074): gamma-aminobutyric acid receptor subunit beta [K05181]
  GABRB1 (133249511): gamma-aminobutyric acid receptor subunit beta [K05181]
  GABRB2 (133251602): gamma-aminobutyric acid receptor subunit beta [K05181]
  PLCB3 (133241372): phosphatidylinositol phospholipase C, beta [K05858; EC 3.1.4.11]
  PLCB2 (133256051): phosphatidylinositol phospholipase C, beta [K05858; EC 3.1.4.11]
  PLCB1 (133258896): phosphatidylinositol phospholipase C, beta [K05858; EC 3.1.4.11]
  PLCB4 (133258898): phosphatidylinositol phospholipase C, beta [K05858; EC 3.1.4.11]
  KRAS (133248006): GTPase KRas [K07827]
  NRAS (133243503): GTPase NRas [K07828]
  RAPGEF3 (133247474): Rap guanine nucleotide exchange factor 3 [K08014]
  ALOX12B (133231375): arachidonate 12-lipoxygenase (R-type) [K08021; EC 1.13.11.-]
  ALOX15B (133231376): arachidonate 15-lipoxygenase (second type) / 8-lipoxygenase (S-type) [K08022; EC 1.13.11.33, 1.13.11.-]
  ADCY5 (133241582): adenylate cyclase 5 [K08045; EC 4.6.1.1]
  SLC18A2 (133239456): MFS transporter, DHA1 family, solute carrier family 18 (vesicular amine transporter), member A1/2 [K08155]
  SLC18A1 (133252852): MFS transporter, DHA1 family, solute carrier family 18 (vesicular amine transporter), member A1/2 [K08155]
  ARAF (133243257): A-Raf proto-oncogene serine/threonine-protein kinase [K08845; EC 2.7.11.1]
  PTGS2 (133228103): prostaglandin-endoperoxide synthase 2 [K11987; EC 1.14.99.1]
  PLA2G4A (133228110): cytosolic phospholipase A2 [K16342; EC 3.1.1.4]
  PLA2G4B (133256098): cytosolic phospholipase A2 [K16342; EC 3.1.1.4]
  PLA2G4E (133256099): cytosolic phospholipase A2 [K16342; EC 3.1.1.4]
  PLA2G4D (133256108): cytosolic phospholipase A2 [K16342; EC 3.1.1.4]
  PLA2G4F (133256109): cytosolic phospholipase A2 [K16342; EC 3.1.1.4]
  PRKCB (133238399): classical protein kinase C beta type [K19662; EC 2.7.11.13]
  PRKCG (133231035): classical protein kinase C gamma type [K19663; EC 2.7.11.13]
  DUSP1 (133233425): dual specificity protein phosphatase 1 [K21278; EC 3.1.3.16, 3.1.3.48]
